Pathway: Other types of O-glycan biosynthesis - Amycolatopsis mediterranei S699
KEGG pathway amm00514
Organism: Amycolatopsis mediterranei S699 (Prokaryotes > Bacteria > Actinomycetota > Amycolatopsis)
Genes are placed on KEGG's reference pathway by orthology. The organism may not use every step.
Class: Metabolism > Glycan biosynthesis and metabolism

## Reactions
* Dolichyl phosphate D-mannose + [Protein]-L-serine <=> Dolichyl phosphate + G13027 (R07620, EC 2.4.1.109). Catalysed by dolichyl-phosphate-mannose-protein mannosyltransferase: AMES_8133.
